Ribosome 30S subunit in Poriferisphaera corsica KS4

Genome GCF_007747445.1 (Planctomycetota); 20 of 21 orthologous groups present.

- RpsA, Ribosomal protein S1 (COG0539): KS4_RS09095 (WP_145077240.1, 596 aa), KS4_RS10240 (WP_145077654.1, 573 aa)
- RpsB, Ribosomal protein S2 (COG0052): KS4_RS14315 (WP_145079562.1, 292 aa)
- RpsC, Ribosomal protein S3 (COG0092): KS4_RS06695 (WP_145076354.1, 234 aa)
- RpsD, Ribosomal protein S4 or related protein (COG0522): KS4_RS11510 (WP_145078119.1, 200 aa)
- RpsF, Ribosomal protein S6 (COG0360): KS4_RS08255 (WP_145076924.1, 152 aa)
- RpsG, Ribosomal protein S7 (COG0049): KS4_RS07430 (WP_145076628.1, 158 aa)
- RpsH, Ribosomal protein S8 (COG0096): KS4_RS06655 (WP_145076338.1, 132 aa)
- RpsI, Ribosomal protein S9 (COG0103): KS4_RS04630 (WP_145075275.1, 155 aa)
- RpsJ, Ribosomal protein S10 (COG0051): KS4_RS06730 (WP_145076367.1, 102 aa)
- RpsK, Ribosomal protein S11 (COG0100): KS4_RS06605 (WP_145076318.1, 125 aa)
- RpsL, Ribosomal protein S12 (COG0048): KS4_RS07425 (WP_145076626.1, 124 aa)
- RpsM, Ribosomal protein S13 (COG0099): KS4_RS06610 (WP_145076320.1, 127 aa)
- RpsN, Ribosomal protein S14 (COG0199): KS4_RS06660 (WP_145076340.1, 89 aa)
- RpsO, Ribosomal protein S15P/S13E (COG0184): KS4_RS02620 (WP_145074230.1, 89 aa)
- RpsP, Ribosomal protein S16 (COG0228): KS4_RS03130 (WP_234698846.1, 120 aa)
- RpsQ, Ribosomal protein S17 (COG0186): KS4_RS06680 (WP_145076348.1, 93 aa)
- RpsR, Ribosomal protein S18 (COG0238): KS4_RS09625 (WP_145077431.1, 80 aa)
- RpsS, Ribosomal protein S19 (COG0185): KS4_RS06705 (WP_145076358.1, 95 aa)
- RpsT, Ribosomal protein S20 (COG0268): KS4_RS04570 (WP_145075245.1, 89 aa)
- RpsU, Ribosomal protein S21 (COG0828): KS4_RS02725 (WP_145074284.1, 66 aa)
Not found in this genome: RpsE (COG0098)
